Organism: Halorhodospira halophila SL1. Proteins placed by automatic annotation (unreviewed entries).

Sub-pathway: L-cysteine from L-serine
Step 1 of 2: serine O-acetyltransferase (EC 2.3.1.30). Genes: Hhal_1794 (A1WXZ6)
  L-serine + acetyl-CoA = O-acetyl-L-serine + CoA [RHEA:24560]

Pathway: L-cysteine biosynthesis (amino-acid biosynthesis) in Halorhodospira halophila SL1.
